DTTP biosynthesis in Pseudoruegeria aquimaris

Class: Pyrimidine metabolism. Proteins placed by automatic annotation (unreviewed entries).

Member: thymidylate synthase (FAD) (EC 2.1.1.148). Genes: thyX (PSA7680_01152, A0A1Y5RZD1)
  dUMP + (6R)-5,10-methylene-5,6,7,8-tetrahydrofolate + NADPH + H(+) = dTMP + (6S)-5,6,7,8-tetrahydrofolate + NADP(+) [RHEA:29043]
